Pathway: Pentose phosphate pathway - Mycoplasma yeatsii
KEGG pathway myt00030
Organism: Mycoplasma yeatsii (Prokaryotes > Bacteria > Mycoplasmatota > Mycoplasma)
Projected from a reference pathway through KEGG orthologs, so not all of it need apply to this organism.
Class: Metabolism > Carbohydrate metabolism

## Pentose phosphate pathway (Pentose phosphate cycle) (module M00004, partly present)
1. beta-D-Glucose 6-phosphate => D-Glucono-1,5-lactone 6-phosphate. Reaction R02736 or R10907. No gene is listed for this step.
2. D-Glucono-1,5-lactone 6-phosphate => 6-Phospho-D-gluconate. Reaction R02035. No gene is listed for this step.
3. 6-Phospho-D-gluconate => D-Ribulose 5-phosphate. 6-Phospho-D-gluconate + NADP+ <=> D-Ribulose 5-phosphate + CO2 + NADPH + H+ (R01528, EC 1.1.1.44). Catalysed by 6-phosphogluconate dehydrogenase: gndA (MYE_02575). Alternatively: 6-Phospho-D-gluconate + NAD+ <=> D-Ribulose 5-phosphate + CO2 + NADH + H+ (R10221, EC 1.1.1.343). Catalysed by 6-phosphogluconate dehydrogenase: gndA.
4. D-Ribulose 5-phosphate <=> D-Xylulose 5-phosphate (R01529, EC 5.1.3.1). Catalysed by ribulose-phosphate 3-epimerase: rpe (MYE_02760).
5. From the product of step 3: D-Ribulose 5-phosphate <=> D-Ribose 5-phosphate. D-Ribose 5-phosphate <=> D-Ribulose 5-phosphate (R01056, EC 5.3.1.6). Catalysed by ribose 5-phosphate isomerase B: rpiB (MYE_00655).
6. D-Ribose 5-phosphate + D-Xylulose 5-phosphate <=> Sedoheptulose 7-phosphate + D-Glyceraldehyde 3-phosphate. Sedoheptulose 7-phosphate + D-Glyceraldehyde 3-phosphate <=> D-Ribose 5-phosphate + D-Xylulose 5-phosphate (R01641, EC 2.2.1.1). Catalysed by transketolase: tkt (MYE_01190).
7. Sedoheptulose 7-phosphate + D-Glyceraldehyde 3-phosphate <=> D-Erythrose 4-phosphate + D-Fructose 6-phosphate. Reaction R08575. No gene is listed for this step.
8. D-Erythrose 4-phosphate + D-Xylulose 5-phosphate <=> D-Fructose 6-phosphate + D-Glyceraldehyde 3-phosphate. D-Fructose 6-phosphate + D-Glyceraldehyde 3-phosphate <=> D-Erythrose 4-phosphate + D-Xylulose 5-phosphate (R01067, EC 2.2.1.1). Catalysed by transketolase: tkt.
9. D-Fructose 6-phosphate <=> alpha-D-Glucose 6-phosphate. alpha-D-Glucose 6-phosphate <=> D-Fructose 6-phosphate (R13199, EC 5.3.1.9). Catalysed by glucose-6-phosphate isomerase: pgiB (MYE_02590).
10. alpha-D-Glucose 6-phosphate <=> beta-D-Glucose 6-phosphate (R02739, EC 5.3.1.9). Catalysed by glucose-6-phosphate isomerase: pgiB.

## Formaldehyde assimilation, ribulose monophosphate pathway (module M00345, partly present)
1. D-Ribulose 5-phosphate + Formaldehyde <=> D-arabino-Hex-3-ulose 6-phosphate. Reaction R05338. No gene is listed for this step.
2. D-arabino-Hex-3-ulose 6-phosphate <=> D-Fructose 6-phosphate. Reaction R05339. No gene is listed for this step.
3. D-Fructose 6-phosphate => D-Fructose 1,6-bisphosphate. ATP + D-Fructose 6-phosphate <=> ADP + D-Fructose 1,6-bisphosphate (R00756, EC 2.7.1.11). Catalysed by 6-phosphofructokinase 1: pfk (MYE_03080).
4. D-Fructose 1,6-bisphosphate <=> D-Glyceraldehyde 3-phosphate. D-Fructose 1,6-bisphosphate <=> Glycerone phosphate + D-Glyceraldehyde 3-phosphate (R01068, EC 4.1.2.13). Catalysed by fructose-bisphosphate aldolase, class II: fba (MYE_03750).

## Further reactions
- D-Ribose 5-phosphate <=> 5-Phospho-alpha-D-ribose 1-diphosphate. ATP + D-Ribose 5-phosphate <=> AMP + 5-Phospho-alpha-D-ribose 1-diphosphate (R01049, EC 2.7.6.1). Catalysed by ribose-phosphate pyrophosphokinase: prs (MYE_00375).
- D-Glyceraldehyde 3-phosphate => 3-Phospho-D-glycerate. D-Glyceraldehyde 3-phosphate + NADP+ + H2O <=> 3-Phospho-D-glycerate + NADPH + H+ (R01058, EC 1.2.1.9). Catalysed by glyceraldehyde-3-phosphate dehydrogenase (NADP+): gapN (MYE_01035).
- alpha-D-Glucose 6-phosphate <=> beta-D-Fructose 6-phosphate (R02740, EC 5.3.1.9). Catalysed by glucose-6-phosphate isomerase: pgiB.
- alpha-D-Ribose 1-phosphate <=> D-Ribose 5-phosphate (R01057, EC 5.4.2.2). Catalysed by phosphoglucomutase: manB (MYE_03625).
- 2-Deoxy-D-ribose 5-phosphate <=> D-Glyceraldehyde 3-phosphate. 2-Deoxy-D-ribose 5-phosphate <=> D-Glyceraldehyde 3-phosphate + Acetaldehyde (R01066, EC 4.1.2.4). Catalysed by deoxyribose-phosphate aldolase: deoC (MYE_03620).

## Modules complete in this genome
- PRPP biosynthesis, ribose-5P => PRPP (M00005)
